ethanol degradation I in Minicystis rosea
Subsystem of Minicystis-rosea (paromita98/RECONSTRUCTION-OF-GENOME-SCALE-METABOLIC-MODEL), a genome-scale metabolic model of Minicystis rosea. It holds 19 reactions and 3 genes.

1. Ethanol:NAD+ oxidoreductase (rxn00543_c0), EC 1.1.1.1
   NAD + Ethanol <-> H+ + NADH + Acetaldehyde  (cytosol)
   Genes: NZ_CP016211_1_3667514_3666414
   KEGG R00754; MetaNetX MNXR95725

2. acetaldehyde:NAD+ oxidoreductase (CoA-acetylating) (rxn00171_c0), EC 1.2.1.10
   NAD + CoA + Acetaldehyde <-> H+ + NADH + Acetyl-CoA  (cytosol)
   Genes: NZ_CP016211_1_5021312_5022634
   KEGG R00228; MetaNetX MNXR95210

3. Glycerol:NAD+ oxidoreductase (rxn00763_c0), EC 1.1.1.21, 1.1.1.139
   NAD + Glycerol <-> H+ + NADH + D-Glyceraldehyde  (cytosol)
   Genes: NZ_CP016211_1_14617709_14618524 or NZ_CP016211_1_3667514_3666414
   KEGG R01036; MetaNetX MNXR95709

4. butanal:NAD+ oxidoreductase (CoA-acylating) (rxn00869_c0), EC 1.2.1.10
   NAD + CoA + Butanal <-> H+ + NADH + Butyryl-CoA  (cytosol)
   Genes: NZ_CP016211_1_5021312_5022634
   KEGG R01172; MetaNetX MNXR96320

5. Retinol:NAD+ oxidoreductase (rxn01530_c0), EC 1.1.1.1
   NAD + Retinol <-> H+ + NADH + Retinal  (cytosol)
   Genes: NZ_CP016211_1_3667514_3666414
   KEGG R02124; MetaNetX MNXR103439

6. Propane-1,3-diol:NAD+ 1-oxidoreductase (rxn01710_c0), EC 1.1.1.1
   H+ + NADH + Propanal <-> NAD + Optal  (cytosol)
   Genes: NZ_CP016211_1_3667514_3666414
   KEGG R02377; MetaNetX MNXR95727

7. Phenylethylalcohol:NAD+ oxidoreductase (rxn01902_c0), EC 1.1.1.90
   NAD + 2-phenylethanol <-> H+ + NADH + alpha-Tolualdehyde  (cytosol)
   Genes: NZ_CP016211_1_3667514_3666414
   KEGG R02611; MetaNetX MNXR95722

8. 4-Hydroxyphenylethanol:NAD+ oxidoreductase (rxn02996_c0), EC 1.1.1.90
   NAD + Tyrosol <-> H+ + NADH + 4-Hydroxyphenylacetaldehyde  (cytosol)
   Genes: NZ_CP016211_1_3667514_3666414
   KEGG R04304; MetaNetX MNXR108795

9. rxn03282 (rxn03282_c0), EC 1.1.1.1
   NAD + 5beta-Cholestane-3alpha,7alpha,26-triol <-> H+ + NADH + 3alpha,7alpha-Dihydroxy-5beta-cholestan-26-al  (cytosol)
   Genes: NZ_CP016211_1_3667514_3666414
   KEGG R04805; MetaNetX MNXR109129

10. 3,4-Dihydroxyphenylethyleneglycol:NAD+ oxidoreductase (rxn03333_c0), EC 1.1.1.1
   NAD + 3,4-Dihydroxyphenylethyleneglycol <-> H+ + NADH + 3,4-Dihydroxymandelaldehyde  (cytosol)
   Genes: NZ_CP016211_1_3667514_3666414
   KEGG R04880; MetaNetX MNXR94833

11. 3-Methylbutanol:NAD(P) oxidoreductase (rxn03955_c0), EC 1.1.1.1
   NAD + Isoamyl alcohol <-> H+ + NADH + 3-Methylbutanal  (cytosol)
   Genes: NZ_CP016211_1_3667514_3666414
   MetaNetX MNXR95720

12. 1-hydroxymethylnaphthalene:NAD+ oxidoreductase (rxn04726_c0), EC 1.1.1.1
   NAD + 1-Naphthalenemethanol <-> H+ + NADH + 1-Naphthaldehyde  (cytosol)
   Genes: NZ_CP016211_1_3667514_3666414
   KEGG R06917; MetaNetX MNXR110642

13. (2-naphthyl)methanol:NAD+ oxidoreductase (rxn04736_c0), EC 1.1.1.1
   NAD + (2-Naphthyl)methanol <-> H+ + NADH + 2-Naphthaldehyde  (cytosol)
   Genes: NZ_CP016211_1_3667514_3666414
   KEGG R06927; MetaNetX MNXR110652

14. Trichloroethanol:NAD+ oxidoreductase (rxn04908_c0), EC 1.1.1.1
   H+ + NADH + Chloral hydrate -> H2O + NAD + Trichloroethanol  (cytosol)
   Genes: NZ_CP016211_1_3667514_3666414
   KEGG R07105; MetaNetX MNXR110813

15. alcophosphamide:NAD+ oxidoreductase (rxn11809_c0), EC 1.1.1.1
   H+ + NADH + Aldophosphamide <-> NAD + Alcophosphamide  (cytosol)
   Genes: NZ_CP016211_1_3667514_3666414
   KEGG R08281; MetaNetX MNXR111836

16. 2-phenyl-1,3-propanediol monocarbamate:NAD+ oxidoreductase (rxn11834_c0), EC 1.1.1.1
   NAD + 2-Phenyl-1,3-propanediol monocarbamate <-> H+ + NADH + 3-Carbamoyl-2-phenylpropionaldehyde  (cytosol)
   Genes: NZ_CP016211_1_3667514_3666414
   KEGG R08306; MetaNetX MNXR111858

17. 4-hydroxy-5-phenyltetrahydro-1,3-oxazin-2-one:NAD+ oxidoreductase (rxn11838_c0), EC 1.1.1.1
   NAD + 4-Hydroxy-5-phenyltetrahydro-1,3-oxazin-2-one <-> H+ + NADH + 5-Phenyl-1,3-oxazinane-2,4-dione  (cytosol)
   Genes: NZ_CP016211_1_3667514_3666414
   KEGG R08310; MetaNetX MNXR111862

18. trans-3-Chloro-2-propene-1-ol:NAD+ oxidoreductase (rxn14054_c0), EC 1.1.1.1
   NAD + trans-3-Chloro-2-propene-1-ol <-> H+ + NADH + 3-Chloroallyl aldehyde  (cytosol)
   Genes: NZ_CP016211_1_3667514_3666414
   KEGG R05233; MetaNetX MNXR109409

19. cis-3-Chloro-2-propene-1-ol:NAD+ oxidoreductase (rxn14089_c0), EC 1.1.1.1
   NAD + cis-3-Chloro-2-propene-1-ol <-> H+ + NADH + cis-3-Chloroallyl aldehyde  (cytosol)
   Genes: NZ_CP016211_1_3667514_3666414
   KEGG R05234; MetaNetX MNXR109410